Cell cycle organisation > DNA replication > telomere replication > telomere integrity maintenance complex
Coffea canephora, MapMan bin assignment (PLAZA 5.0)

Identifier: 13.2.5.2
Parent bin: Cell cycle organisation > DNA replication > telomere replication
Child terms with annotated genes: Cell cycle organisation > DNA replication > telomere replication > telomere integrity maintenance complex > component STN1 (1); Cell cycle organisation > DNA replication > telomere replication > telomere integrity maintenance complex > component TEN1 (1); Cell cycle organisation > DNA replication > telomere replication > telomere integrity maintenance complex > component CTC1 (1)

Cell cycle organisation > DNA replication > telomere replication > telomere integrity maintenance complex > component STN1 (1):
Cc01_g19180

Cell cycle organisation > DNA replication > telomere replication > telomere integrity maintenance complex > component TEN1 (1):
Cc03_g01420

Cell cycle organisation > DNA replication > telomere replication > telomere integrity maintenance complex > component CTC1 (1):
- Cc00_g16120
